Methionine and cysteine metabolism in Serratia rubidaea NCTC10848
Subsystem of AGORA2 Serratia rubidaea NCTC10848, a genome-scale metabolic model of Serratia rubidaea NCTC10848, version 2.01. It holds 26 reactions and 24 genes.

1. 2-Hydroxy-3-keto-5-methylthiopentenyl-1-phosphate isomerase, EC 5.3.2.5
   2-Hydroxy-3-keto-5-methylthiopentenyl-1-phosphate => 2,3-diketo-5-methylthio-1-phosphopentane  (cytosol)
   Genes: DQN11_RS18765

2. Acireductone Synthase (Homo Sapiens)
   2,3-diketo-5-methylthio-1-phosphopentane + H2O => 1,2-Dihydroxy-5-(Methylthio)Pent-1-En-3-One + H+ + phosphate  (cytosol)
   Genes: DQN11_RS18765

3. Acireductone Dixoygenase 1 (Homo Sapiens)
   1,2-Dihydroxy-5-(Methylthio)Pent-1-En-3-One + O2 => 2-keto-4-methylthiobutyrate + Formate + H+  (cytosol)
   Genes: DQN11_RS18760

4. 2-keto-4-methylthiobutyrate transamination, EC 2.6.1.5, 2.6.1.57
   2-keto-4-methylthiobutyrate + L-glutamate => 2-Oxoglutarate + L-methionine  (cytosol)
   Genes: DQN11_RS18775

5. Methionine Adenosyltransferase, EC 2.5.1.6
   ATP + H2O + L-methionine => S-Adenosyl-L-methionine + phosphate + Diphosphate  (cytosol)
   Genes: DQN11_RS04260

6. Methyltransferase, EC 2.1.1.-
   5 Methyltetrahydropteroyltri L glutamate + S-Adenosyl-L-homocysteine + H+ <=> S-Adenosyl-L-methionine + Tetrahydropteroyltri L glutamate  (cytosol)
   Genes: DQN11_RS16395 or DQN11_RS01075

7. homocysteine S-methyltransferase, EC 2.1.1.10
   S-Adenosyl-L-methionine + L-homocysteine => S-Adenosyl-L-homocysteine + H+ + L-methionine  (cytosol)
   Genes: DQN11_RS06455

8. S-adenosylhomocysteine nucleosidase reversible, EC 3.2.2.9
   S-Adenosyl-L-homocysteine + H2O <=> Adenine + S-Ribosyl-L-homocysteine  (cytosol)
   Genes: DQN11_RS19510 and DQN11_RS19510

9. S-ribosylhomocysteine cleavage enzyme, EC 4.4.1.21
   S-Ribosyl-L-homocysteine => 4,5-dihydroxy-2,3-pentanedione + L-homocysteine  (cytosol)
   Genes: DQN11_RS19200

10. Cystathionine Beta-Synthase, EC 4.2.1.22
   L-homocysteine + L-serine => L-cystathionine + H2O  (cytosol)
   Genes: DQN11_RS15585

11. Cystathionine G-Lyase, EC 4.4.1.1
   L-cystathionine + H2O => 2-Oxobutanoate + L-cysteine + Ammonium  (cytosol)
   Genes: DQN11_RS15590

12. O-succinylhomoserine lyase (elimination), reversible, EC 4.2.99.9
   H2O + O-Succinyl-L-homoserine <=> 2-Oxobutanoate + H+ + Ammonium + Succinate  (cytosol)
   Genes: DQN11_RS22965

13. O-succinylhomoserine lyase reversible, EC 4.2.99.9
   L-cysteine + O-Succinyl-L-homoserine <=> L-cystathionine + H+ + Succinate  (cytosol)
   Genes: DQN11_RS22965

14. cystathionine b-lyase, EC 4.4.1.8
   L-cystathionine + H2O => L-homocysteine + Ammonium + Pyruvate  (cytosol)
   Genes: DQN11_RS02700 or DQN11_RS10295

15. Homocysteine Methyltransferase, EC 2.1.1.10
   L-homocysteine + S-Methyl-L-methionine => H+ + 2 L-methionine  (cytosol)
   Genes: DQN11_RS06455

16. L-methionine-S-oxide reductase, reversible, EC 1.8.4.13, 1.8.4.14
   L-Methionine Sulfoxide + Reduced thioredoxin <=> H2O + L-methionine + Oxidized thioredoxin  (cytosol)
   Genes: DQN11_RS21395

17. 5-MethyltetrahydrofolateL-homocysteine S-methyltransferase, EC 2.1.1.13
   5-Methyltetrahydrofolate + L-homocysteine <=> H+ + L-methionine + 5,6,7,8-Tetrahydrofolate  (cytosol)
   Genes: DQN11_RS01485

18. cysteine synthase (Thiosulfate), EC 2.5.1.47
   O-Acetyl-L-serine + Reduced thioredoxin + thiosulfate(2-) <=> Acetate + L-cysteine + H+ + Sulfite + Oxidized thioredoxin  (cytosol)
   Genes: DQN11_RS06565

19. Cysteine Desulfhydrase, EC 4.4.1.1
   L-cysteine + H2O => Hydrogen sulfide + Ammonium + Pyruvate  (cytosol)
   Genes: DQN11_RS15590 or DQN11_RS02700

20. cysteine synthase, EC 2.5.1.47
   O-Acetyl-L-serine + Hydrogen sulfide => Acetate + L-cysteine + H+  (cytosol)
   Genes: DQN11_RS06565 or DQN11_RS06530

21. O-Acetyl-L-homoserine succinate-lyase (adding cysteine), EC 2.5.1.48
   O-Acetyl-L-homoserine + L-cysteine => Acetate + L-cystathionine + H+  (cytosol)
   Genes: DQN11_RS22965

22. 5 methyltetrahydropteroyltriglutamate homocysteine S methyltransferase, EC 2.1.1.14
   5 Methyltetrahydropteroyltri L glutamate + L-homocysteine => L-methionine + Tetrahydropteroyltri L glutamate  (cytosol)
   Genes: DQN11_RS01075 or DQN11_RS16395

23. homoserine O-succinyltransferase, EC 2.3.1.46
   L-homoserine + Succinyl-CoA => CoA + O-Succinyl-L-homoserine  (cytosol)
   Genes: DQN11_RS01440

24. RE3009C
   Phosphoadenosine phosphosulfate + Reduced thioredoxin => 2 H+ + adenosine 3,5-bismonophosphate(4-) + Sulfite + Oxidized thioredoxin  (cytosol)
   Genes: unknown gene and DQN11_RS19370

25. Serine acetyltransferase (EC 2.3.1.30)
   Acetyl-CoA + L-serine => O-Acetyl-L-serine + CoA  (cytosol)
   Genes: DQN11_RS23095

26. L-Serine Ammonia-Lyase Ec:4.3.1.17
   L-serine => Ammonium + Pyruvate  (cytosol)
   Genes: (DQN11_RS07545 or DQN11_RS15575 or DQN11_RS09805) and (DQN11_RS15575 or DQN11_RS07545 or DQN11_RS09805)